Heparan sulfate biosynthesis in Tinamus guttatus

Class: Glycan metabolism. Proteins placed by automatic annotation (unreviewed entries).

Member: [heparan sulfate]-glucosamine N-sulfotransferase (EC 2.8.2.8). Genes: N309_05981 (A0A099ZEX5)
  alpha-D-glucosaminyl-[heparan sulfate](n) + 3'-phosphoadenylyl sulfate = N-sulfo-alpha-D-glucosaminyl-[heparan sulfate](n) + adenosine 3',5'-bisphosphate + 2 H(+) [RHEA:21980]
Member: protein xylosyltransferase (EC 2.4.2.26). Genes: N309_10532 (A0A099Z6T4)
  L-seryl-[protein] + UDP-alpha-D-xylose = 3-O-(beta-D-xylosyl)-L-seryl-[protein] + UDP + H(+) [RHEA:50192]
Other members. Genes: N309_03578 (A0A099Z3M5), N309_04337 (A0A099ZD74), N309_03210 (A0A099ZW31)
